A KEGG organism pathway
Organism: Thermococcus litoralis (Prokaryotes > Archaea > Methanobacteriota > Thermococcus)
Derived from the reference map by orthology, which does not show that the pathway is active here.

Reaction sequence 1
(1) L-Aspartate => 4-Phospho-L-aspartate. ATP + L-Aspartate <=> ADP + 4-Phospho-L-aspartate (R00480, EC 2.7.2.4). Catalysed by aspartate kinase: OCC_03437.
(2) 4-Phospho-L-aspartate => L-Aspartate 4-semialdehyde. L-Aspartate 4-semialdehyde + Orthophosphate + NADP+ <=> 4-Phospho-L-aspartate + NADPH + H+ (R02291, EC 1.2.1.11). Catalysed by aspartate-semialdehyde dehydrogenase: OCC_03452.
(3) L-Aspartate 4-semialdehyde <=> L-Homoserine. L-Homoserine + NAD+ <=> L-Aspartate 4-semialdehyde + NADH + H+ (R01773, EC 1.1.1.3). Catalysed by homoserine dehydrogenase: OCC_04158. Alternatively: L-Homoserine + NADP+ <=> L-Aspartate 4-semialdehyde + NADPH + H+ (R01775, EC 1.1.1.3). Catalysed by homoserine dehydrogenase: OCC_04158.
(4) L-Homoserine => O-Phospho-L-homoserine. ATP + L-Homoserine <=> ADP + O-Phospho-L-homoserine (R01771, EC 2.7.1.39). Catalysed by homoserine kinase: OCC_03442.
(5) O-Phospho-L-homoserine => L-Threonine. O-Phospho-L-homoserine + H2O <=> L-Threonine + Orthophosphate (R01466, EC 4.2.3.1). Catalysed by threonine synthase: OCC_03287, OCC_03447, OCC_05966, OCC_08090, OCC_08110, OCC_14495.

Reaction sequence 2
(1) 3-Phospho-D-glycerate <=> 3-Phosphonooxypyruvate. 3-Phospho-D-glycerate + NAD+ <=> 3-Phosphonooxypyruvate + NADH + H+ (R01513, EC 1.1.1.95). Catalysed by D-3-phosphoglycerate dehydrogenase / 2-oxoglutarate reductase: OCC_08350.
(2) 3-Phosphonooxypyruvate <=> O-Phospho-L-serine. O-Phospho-L-serine + 2-Oxoglutarate <=> 3-Phosphonooxypyruvate + L-Glutamate (R04173, EC 2.6.1.52). Catalysed by phosphoserine transaminase: OCC_11879.
(3) O-Phospho-L-serine => L-Serine. O-Phospho-L-serine + H2O <=> L-Serine + Orthophosphate (R00582, EC 3.1.3.3). Catalysed by phosphoserine phosphatase: OCC_07581.

Reaction sequence 3
(1) L-Serine + L-Homocysteine => L-Cystathionine. L-Serine + L-Homocysteine <=> L-Cystathionine + H2O (R01290, EC 4.2.1.22). Catalysed by cystathionine beta-synthase: OCC_05691.
(2) L-Cystathionine <=> L-Cysteine. L-Cystathionine + H2O <=> L-Cysteine + Ammonia + 2-Oxobutanoate (R01001, EC 4.4.1.1). Catalysed by cystathionine gamma-lyase: OCC_05686.

Reaction sequence 4 (genes listed for only part of it)
(1) Glycine + Lipoylprotein <=> [Protein]-S8-aminomethyldihydrolipoyllysine + CO2 (R03425, EC 1.4.4.2). Catalysed by glycine cleavage system P protein (glycine dehydrogenase) subunit 1: OCC_07124; glycine cleavage system P protein (glycine dehydrogenase) subunit 2: OCC_07119.
(2) [Protein]-S8-aminomethyldihydrolipoyllysine + Tetrahydrofolate <=> Dihydrolipoylprotein + 5,10-Methylenetetrahydrofolate + Ammonia (R04125, EC 2.1.2.10). Catalysed by glycine cleavage system T protein (aminomethyltransferase): OCC_02442.
(3) Dihydrolipoylprotein => Lipoylprotein. Reaction R03815. No gene is listed for this step.
(4) From the substrate of step 2: Glycine + Tetrahydrofolate => Ammonia + 5,10-Methylenetetrahydrofolate. Glycine + Tetrahydrofolate + NAD+ <=> 5,10-Methylenetetrahydrofolate + Ammonia + CO2 + NADH + H+ (R01221, EC 1.4.1.27). Catalysed by glycine cleavage system P protein (glycine dehydrogenase) subunit 1: OCC_07124; glycine cleavage system P protein (glycine dehydrogenase) subunit 2: OCC_07119; glycine cleavage system T protein (aminomethyltransferase): OCC_02442; glycine cleavage system H protein: OCC_09711.

Further reactions
Glycine <=> L-Serine. 5,10-Methylenetetrahydrofolate + Glycine + H2O <=> Tetrahydrofolate + L-Serine (R00945, EC 2.1.2.1). Catalysed by glycine hydroxymethyltransferase: OCC_04650.
L-Serine => Pyruvate. L-Serine <=> Pyruvate + Ammonia (R00220, EC 4.3.1.19). Catalysed by threonine dehydratase: OCC_10960.
Glycine <=> L-2-Amino-3-oxobutanoic acid. Acetyl-CoA + Glycine <=> CoA + L-2-Amino-3-oxobutanoic acid (R00371, EC 2.3.1.29). Catalysed by glycine C-acetyltransferase: OCC_06861.
L-Threonine => 2-Oxobutanoate. L-Threonine <=> 2-Oxobutanoate + Ammonia (R00996, EC 4.3.1.19). Catalysed by threonine dehydratase: OCC_10960.
L-Threonine => L-2-Amino-3-oxobutanoic acid. L-Threonine + NAD+ <=> L-2-Amino-3-oxobutanoic acid + NADH + H+ (R01465, EC 1.1.1.103). Catalysed by threonine 3-dehydrogenase: tdh (OCC_04610).
L-Serine => L-Cysteine. L-Serine + Hydrogen sulfide <=> L-Cysteine + H2O (R00891, EC 4.2.1.22). Catalysed by cystathionine beta-synthase: OCC_05691.
L-Serine => L-Tryptophan. L-Serine + Indoleglycerol phosphate <=> L-Tryptophan + D-Glyceraldehyde 3-phosphate + H2O (R02722, EC 4.2.1.20). Catalysed by tryptophan synthase alpha chain: OCC_05501; tryptophan synthase beta chain: OCC_05496; tryptophan synthase beta chain: OCC_03392.
D-Glycerate => 2-Phospho-D-glycerate. D-Glycerate + ATP <=> 2-Phospho-D-glycerate + ADP (R08572, EC 2.7.1.165). Catalysed by glycerate 2-kinase: OCC_03432.
2-Phospho-D-glycerate <=> 3-Phospho-D-glycerate (R01518, EC 5.4.2.11, 5.4.2.12). Catalysed by 2,3-bisphosphoglycerate-dependent phosphoglycerate mutase: OCC_04777; 2,3-bisphosphoglycerate-independent phosphoglycerate mutase: OCC_11994.

The pathway described above: Glycine, serine and threonine metabolism - Thermococcus litoralis
KEGG pathway tlt00260
Class: Metabolism > Amino acid metabolism

Serine is derived from 3-phospho-D-glycerate, an intermediate of glycolysis, and glycine is derived from serine. Threonine is an essential amino acid, which animals cannot synthesize. In bacteria and plants, threonine is derived from aspartate.

Modules complete in this genome
Serine biosynthesis, glycerate-3P => serine (M00020)
Cysteine biosynthesis, homocysteine + serine => cysteine (M00338)
Threonine biosynthesis, aspartate => homoserine => threonine (M00018)
